Organism: Niastella vici. Proteins placed by automatic annotation (unreviewed entries).

Sub-pathway: L-homocysteine from S-adenosyl-L-homocysteine
Step 1 of 1: adenosylhomocysteinase (EC 3.13.2.1). Genes: ahcY (A3860_27040, A0A1V9FWH5)
  S-adenosyl-L-homocysteine + H2O = L-homocysteine + adenosine [RHEA:21708]

Pathway: L-homocysteine biosynthesis (amino-acid biosynthesis) in Niastella vici.
